# Phenylalanine, tyrosine and tryptophan biosynthesis - Corynebacterium incognitum
KEGG pathway cik00400
Organism: Corynebacterium incognitum (Prokaryotes > Bacteria > Actinomycetota > Corynebacterium)
Genes are placed on KEGG's reference pathway by orthology. The organism may not use every step.
Only part of this genome's gene assignments is listed here.
Class: Metabolism > Amino acid metabolism

Reactions:
- 3-Dehydroquinate <=> 3-Dehydroshikimate. 3-Dehydroquinate <=> 3-Dehydroshikimate + H2O (R03084, EC 4.2.1.10). Catalysed by 3-dehydroquinate dehydratase II: aroQ (H0194_00750).
- Shikimate 3-phosphate <=> 5-O-(1-Carboxyvinyl)-3-phosphoshikimate. Phosphoenolpyruvate + Shikimate 3-phosphate <=> Orthophosphate + 5-O-(1-Carboxyvinyl)-3-phosphoshikimate (R03460, EC 2.5.1.19). Catalysed by 3-phosphoshikimate 1-carboxyvinyltransferase: aroA (H0194_08355).
- 5-O-(1-Carboxyvinyl)-3-phosphoshikimate => Chorismate. 5-O-(1-Carboxyvinyl)-3-phosphoshikimate <=> Chorismate + Orthophosphate (R01714, EC 4.2.3.5). Catalysed by chorismate synthase: aroC (H0194_00765).
- Chorismate => Anthranilate. Chorismate + Ammonia <=> Anthranilate + Pyruvate + H2O (R00985, EC 4.1.3.27). Catalysed by anthranilate synthase component I: H0194_05580.
- Chorismate => Anthranilate. Chorismate + L-Glutamine <=> Anthranilate + Pyruvate + L-Glutamate (R00986, EC 4.1.3.27). Catalysed by anthranilate synthase component I: H0194_05580.
- Indoleglycerol phosphate <=> L-Tryptophan. L-Serine + Indoleglycerol phosphate <=> L-Tryptophan + D-Glyceraldehyde 3-phosphate + H2O (R02722, EC 4.2.1.20). Catalysed by tryptophan synthase alpha chain: trpA (H0194_05600).
- Prephenate => Phenylpyruvate. Prephenate <=> Phenylpyruvate + H2O + CO2 (R01373, EC 4.2.1.51). Catalysed by prephenate dehydratase: pheA (H0194_05020).
- Phenylpyruvate <=> L-Phenylalanine. L-Phenylalanine + 2-Oxoglutarate <=> Phenylpyruvate + L-Glutamate (R00694, EC 2.6.1.9). Catalysed by histidinol-phosphate aminotransferase: hisC (H0194_06335).
- 3-(4-Hydroxyphenyl)pyruvate <=> L-Tyrosine. L-Tyrosine + 2-Oxoglutarate <=> 3-(4-Hydroxyphenyl)pyruvate + L-Glutamate (R00734, EC 2.6.1.9). Catalysed by histidinol-phosphate aminotransferase: hisC.
- L-Arogenate => L-Phenylalanine. L-Arogenate <=> L-Phenylalanine + H2O + CO2 (R00691, EC 4.2.1.51). Catalysed by prephenate dehydratase: pheA.
- Indoleglycerol phosphate <=> Indole. Indoleglycerol phosphate <=> Indole + D-Glyceraldehyde 3-phosphate (R02340, EC 4.2.1.20). Catalysed by tryptophan synthase alpha chain: trpA.
- Indole => L-Tryptophan. L-Serine + Indole <=> L-Tryptophan + H2O (R00674, EC 4.2.1.20). Catalysed by tryptophan synthase alpha chain: trpA.
